Tetrahydrofolate interconversion in Nocardiopsis alborubida

Class: One-carbon metabolism. Proteins placed by automatic annotation (unreviewed entries).

Member: glycine hydroxymethyltransferase (EC 2.1.2.1). Genes: glyA (HGB44_25995, A0A7X6RT76)
  (6R)-5,10-methylene-5,6,7,8-tetrahydrofolate + glycine + H2O = (6S)-5,6,7,8-tetrahydrofolate + L-serine [RHEA:15481]
Member: methylenetetrahydrofolate reductase (NADH) (EC 1.5.1.54); methylenetetrahydrofolate reductase [NAD(P)H] (EC 1.5.1.20). Genes: metF (HGB44_13605, A0A7X6MCX8)
  (6S)-5-methyl-5,6,7,8-tetrahydrofolate + NAD(+) = (6R)-5,10-methylene-5,6,7,8-tetrahydrofolate + NADH + H(+) [RHEA:19821]
Member: methylenetetrahydrofolate dehydrogenase (NADP(+)) (EC 1.5.1.5); methenyltetrahydrofolate cyclohydrolase (EC 3.5.4.9). Genes: folD (HGB44_22020, A0A7X6MFH4)
  (6R)-5,10-methylene-5,6,7,8-tetrahydrofolate + NADP(+) = (6R)-5,10-methenyltetrahydrofolate + NADPH [RHEA:22812]
  (6R)-5,10-methenyltetrahydrofolate + H2O = (6R)-10-formyltetrahydrofolate + H(+) [RHEA:23700]
